Phenylalanine metabolism - Geobacter metallireducens
KEGG pathway gme00360
Organism: Geobacter metallireducens (Prokaryotes > Bacteria > Thermodesulfobacteriota > Geobacter)
The steps and any description are KEGG's general ones. This genome's genes are matched to them by orthology.
Class: Metabolism > Amino acid metabolism

Reactions:
Phenylacetic acid => Phenylacetyl-CoA. ATP + Phenylacetic acid + CoA <=> AMP + Diphosphate + Phenylacetyl-CoA (R02539, EC 6.2.1.30). Catalysed by phenylacetate-CoA ligase: paaK-3 (Gmet_0950), paaK-1 (Gmet_1818), paaK-2 (Gmet_1825).
2-(1,2-Epoxy-1,2-dihydrophenyl)acetyl-CoA <=> 2-Oxepin-2(3H)-ylideneacetyl-CoA (R09837, EC 5.3.3.18). Catalysed by 2-(1,2-epoxy-1,2-dihydrophenyl)acetyl-CoA isomerase: Gmet_2224.
3-Oxo-5,6-dehydrosuberyl-CoA => 5-Carboxy-2-pentenoyl-CoA. 3-Oxo-5,6-dehydrosuberyl-CoA + CoA <=> 5-Carboxy-2-pentenoyl-CoA + Acetyl-CoA (R09839, EC 2.3.1.223). Catalysed by 2-(1,2-epoxy-1,2-dihydrophenyl)acetyl-CoA isomerase: Gmet_2224.
(3S)-3-Hydroxyadipyl-CoA => 3-Oxoadipyl-CoA. (3S)-3-Hydroxyadipyl-CoA + NAD+ <=> 3-Oxoadipyl-CoA + NADH + H+ (R06941, EC 1.1.1.157). Catalysed by 3-hydroxybutyryl-CoA dehydrogenase: Gmet_1717, Gmet_2072, Gmet_2203, Gmet_2269.
Phenylacetyl-CoA => Phenylacetic acid. Phenylacetyl-CoA + H2O <=> Phenylacetic acid + CoA (R09840, EC 3.1.2.-). Catalysed by acyl-CoA thioesterase: Gmet_2669.
Phenylpyruvate <=> L-Phenylalanine. L-Phenylalanine + 2-Oxoglutarate <=> Phenylpyruvate + L-Glutamate (R00694, EC 2.6.1.1, 2.6.1.9). Catalysed by histidinol-phosphate aminotransferase: hisC (Gmet_0385); aspartate aminotransferase: Gmet_0732.
